Organism: Rattus norvegicus (translated from human by orthology)
Evidence: text mining, prediction, high-throughput screens or automatic expansion of pathway diagrams; not curated as such by hand

Text-mined or predicted regulation:
1. Msln (Mesothelin) acts on [this gene product] [REACH; PMID 26899266, 31131683]
2. A6JX14 induces transcription of [this gene product] [ExTRI, GEREDB; PMID 15510213, 17242210, 19252525]
3. Sp1 (Transcription factor Sp1) represses transcription of [this gene product] [ExTRI, GEREDB, RegNetwork, TRED, DoRothEA confidence D; PMID 15710382, 15737644, 22036763]
4. A6IUK8 represses transcription of [this gene product] [ExTRI, GEREDB; PMID 15737644]
5. Creb1 (Cyclic AMP-responsive element-binding protein 1) represses transcription of [this gene product] [GEREDB; PMID 19435810]
6. Max (Protein max) represses transcription of [this gene product] [ExTRI, GEREDB; PMID 8808703]
7. Ncor2 induces transcription of [this gene product] [ExTRI; PMID 22508987]
8. Ppara (Peroxisome proliferator-activated receptor alpha) represses transcription of [this gene product] [GEREDB; PMID 19748123]
9. Ssrp1 (FACT complex subunit SSRP1) induces transcription of [this gene product] [ExTRI; PMID 17242210]
10. Transcription factors without a cited paper, each regulates transcription of [this gene product]: Ets1, Fos, Mitf, Zfp263 [PAZAR, DoRothEA confidence D]; Nfya [ReMap, DoRothEA confidence D]; Usf2 [RegNetwork, TRED, DoRothEA confidence D]

Target: Ccnb1
Identifier: A0A8I6G7B8